S-methyl-L-methionine cycle

Organism: Cucumis sativus
Source: CucumberCyc enzyme list, placed on PMN pathways by enzyme name (computationally predicted pathway/genome database)

Reaction steps:
1. S-adenosyl-L-methionine + L-methionine => S-adenosyl-L-homocysteine + S-methyl-L-methionine (EC 2.1.1.12; METHIONINE-S-METHYLTRANSFERASE-RXN)
   enzyme: methionine S-methyltransferase, encoded by Cucsa.260470
   follows step 2
2. L-homocysteine + S-methyl-L-methionine => 2 L-methionine + H+ (EC 2.1.1.10; MMUM-RXN)
   enzyme: homocysteine S-methyltransferase, encoded by Cucsa.249640, Cucsa.168270, Cucsa.283580

Genes (4): Cucsa.260470, Cucsa.249640, Cucsa.168270, Cucsa.283580

Identifier: PWY-5441
Synonyms: SMM cycle
Pathway class: L-methionine Salvage
Evidence in the reference record: experimental
References: PMID 12692340, 10747987

Summary (from the reference record of this pathway):
S-methylmethionine (SMM) is synthesized from methionine by methionine S-methyltransferase (MMT), a unique enzyme to plants. SMM has been hypothesized to be an essential methyl donor or transport form of sulfur. These remain to be tested. The SMM cycle has been hypothesized to rectify overshoots in the conversion of free methionine required for protein biosynthesis to adenosylmethionine in the SAM cycle (S-adenosyl-L-methionine cycle II) by providing a way to convert the methionine moiety locked up in adenosylmethionine back to free methionine. Alternatively, the SMM cycle has been hypothesized to regulate the cellular adenosylmethionine level hence the methylation ratio. Characterization of an Arabidopsis MMT knock-out mutant, which has a significant higher level of adenosylmethionine content and unaltered free methionine pool, indicates the SMM cycle contributes to regulation of cellular methylation ratio rather than preventing depletion of free methionine. SMM cycle operates through out the plant, and consumes one-half of the adenosylmethionine produced in the Arabidopsis leaves.
